Pyruvate metabolism in Streptococcus mitis SPAR10
Subsystem of AGORA2 Streptococcus mitis SPAR10, a genome-scale metabolic model of Streptococcus mitis SPAR10, version 2.01. It holds 18 reactions and 27 genes.

reaction | equation | compartment | EC | gene rule | PMID
acetate kinase | Acetate + ATP ⇌ Acetyl phosphate + ADP | cytosol | 2.7.2.1 | WP_004252132.1 or SPAR10_RS06470 | -
phosphotransacetylase | Acetyl-CoA + phosphate ⇌ Acetyl phosphate + CoA | cytosol | 2.3.1.8 | WP_004252952.1 or SPAR10_RS08515 | -
acetoin dehydrogenase | (R)-Acetoin + NAD+ → Diacetyl + H+ + NADH | cytosol | 1.1.1.5 | SPAR10_RS03320 | -
(R)-Acetoin racemase | (R)-Acetoin ⇌ (S)-Acetoin | cytosol | - | SPAR10_RS05400 or WP_004251604.1 | -
alcohol dehydrogenase (glycerol) | D-Glyceraldehyde + H+ + NADH ⇌ Glycerol + NAD+ | cytosol | 1.1.1.1 | SPAR10_RS04385 or WP_004251543.1 or SPAR10_RS05055 | -
S lactate acetaldehyde lyase formate forming | L-lactate → Acetaldehyde + Formate | cytosol | - | SPAR10_RS08830 | -
acetaldehyde dehydrogenase (acetylating) | Acetaldehyde + CoA + NAD+ ⇌ Acetyl-CoA + H+ + NADH | cytosol | 1.2.1.10 | SPAR10_RS04385 | -
Acetyl-CoA:carbon-dioxide ligase (ADP-forming) | Acetyl-CoA + Carboxybiotin-carboxyl-carrier protein → Holocarboxylase (biotin covalent bound to Lys residue of apoC) + Malonyl-CoA | cytosol | 6.4.1.2 | SPAR10_RS06025 and SPAR10_RS06020 | -
L-Lactate dehydrogenase, irreversible | 2 Ferricytochrome c + L-lactate → 2 Ferrocytochrome C + 2 H+ + Pyruvate | cytosol | - | SPAR10_RS09270 or WP_004253416.1 | -
2-aceto-2-hydroxybutanoate synthase | 2-Oxobutanoate + H+ + Pyruvate → (S)-2-Aceto-2-hydroxybutanoate + CO2 | cytosol | 2.2.1.6 | WP_004251955.1 | -
pyruvate formate lyase | CoA + Pyruvate → Acetyl-CoA + Formate | cytosol | 2.3.1.54 | SPAR10_RS06195 or SPAR10_RS05430 | -
pyruvate oxidase | H+ + O2 + phosphate + Pyruvate → Acetyl phosphate + CO2 + Hydrogen peroxide | cytosol | 1.2.3.3 | SPAR10_RS06920 or WP_004252347.1 | -
L-Lactate dehydrogenase (ubiquinone) | L-lactate + Ubiquinone-8 → Pyruvate + Ubiquinol-8 | cytosol | 1.1.2.3 | SPAR10_RS09270 or WP_004253416.1 | -
L-Lactate dehydrogenase (menaquinone) | L-lactate + Menaquinone 8 → Menaquinol 8 + Pyruvate | cytosol | 1.1.2.3 | WP_004253416.1 or SPAR10_RS09270 | -
Malic Enzyme (NADP) | L-malate + NADP+ → CO2 + NADPH + Pyruvate | cytosol | 1.1.1.40 | WP_004250858.1 | -
phosphoenolpyruvate carboxylase, reversible | H+ + Oxaloacetate + phosphate ⇌ CO2 + H2O + Phosphoenolpyruvate | cytosol | 4.1.1.31 | WP_004252666.1 or SPAR10_RS07870 | -
Hydroxyacylglutathione Hydrolase | H2O + (R)-S-lactoylglutathionate(1-) → Reduced glutathione + H+ + D-lactate | cytosol | 3.1.2.6 | SPAR10_RS04560 | -
Lactoylglutathione Lyase | Reduced glutathione + methylglyoxal → (R)-S-lactoylglutathionate(1-) | cytosol | 4.4.1.5 | WP_004253875.1 or SPAR10_RS10005 or WP_004252348.1 | -